Clusters of the STRING functional association network
Organism: Streptomyces lincolnensis
Each line gives the genes, then the name.

ANS64547.1, ANS64548.1, ANS64549.1, ANS64550.1, ANS64551.1 -> Branched-chain amino acid transport, and Branched-chain amino acid ATP-binding cassette transporter, C-terminal
ANS69084.1, ANS69085.1, ANS69086.1, ANS69087.1, ANS69088.1 -> Branched-chain amino acid transport, and Branched-chain amino acid ATP-binding cassette transporter, C-terminal
ANS69825.1, ANS69826.1, ANS69827.1, ANS69828.1, ANS69829.1 -> Branched-chain amino acid transport, and Branched-chain amino acid ATP-binding cassette transporter, C-terminal
ANS63614.1, ANS63615.1, ANS63616.1, ureG, ureD, ureF, ureC, ureB, ureA, ANS63623.1, ANS63624.1, clpP-3, ANS63648.1, ANS67300.1 -> Mixed, incl. Nickel cation binding, and Urease activity
ureG, ureD, ureF, ureC, ureB, ureA -> Nickel cation binding
ANS65151.1, ANS65152.1, ANS68252.1, ANS68253.1, glnD -> Regulation of nitrogen utilization, and Ammonia transport
ANS66930.1, ANS66931.1, ANS66932.1, ANS66933.1, ANS66934.1 -> Integrase, catalytic domain, and Nuclease, putative, TT1808
ANS62316.1, ANS62546.1, ANS63376.1, ANS63377.1, ANS63378.1, ANS64525.1, ANS64526.1, ANS64527.1, ANS65570.1, ANS65571.1, ANS65572.1, ANS66726.1, ANS66727.1, ANS66728.1, ANS66729.1, ANS67466.1, ANS68535.1, ANS68902.1, ANS68903.1, ANS68904.1, ANS68905.1, ANS68906.1, ANS68907.1, ANS68908.1, ANS68962.1, ANS68963.1, ANS68964.1, ANS68965.1, ANS68966.1, ANS68967.1, ANS68968.1, ANS68969.1, ANS68970.1, ANS69003.1, ANS69007.1, alc, ANS69035.1, ANS69037.1, ANS69042.1, ANS69043.1, ANS69044.1, ANS69045.1, ANS69987.1, ANS69988.1, ANS69989.1, ANS69990.1, ANS69991.1, ANS69992.1, ANS69993.1, ANS70084.1, ANS70085.1, ANS70086.1 -> Mixed, incl. Purine nucleobase metabolic process, and Molybdopterin dehydrogenase, FAD-binding
ANS62546.1, ANS65570.1, ANS65571.1, ANS65572.1, ANS66726.1, ANS66727.1, ANS66728.1, ANS66729.1, ANS68535.1, ANS68902.1, ANS68903.1, ANS68904.1, ANS68905.1, ANS68906.1, ANS68907.1, ANS68908.1, ANS69003.1, ANS69987.1, ANS69988.1, ANS69989.1, ANS69990.1, ANS69991.1, ANS69992.1, ANS69993.1, ANS70084.1, ANS70085.1, ANS70086.1 -> Mixed, incl. Molybdopterin dehydrogenase, FAD-binding, and [2Fe-2S]-binding
ANS62546.1, ANS65570.1, ANS65571.1, ANS65572.1, ANS66726.1, ANS66727.1, ANS66728.1, ANS66729.1, ANS68535.1, ANS69003.1, ANS69987.1, ANS69988.1, ANS69989.1, ANS69990.1, ANS69991.1, ANS69992.1, ANS69993.1, ANS70084.1, ANS70085.1, ANS70086.1 -> Mixed, incl. Molybdopterin dehydrogenase, FAD-binding, and [2Fe-2S]-binding
ANS62546.1, ANS65570.1, ANS65571.1, ANS65572.1, ANS66726.1, ANS66727.1, ANS66728.1, ANS66729.1, ANS68535.1, ANS69003.1, ANS70084.1, ANS70085.1, ANS70086.1 -> Mixed, incl. Molybdopterin dehydrogenase, FAD-binding, and [2Fe-2S]-binding
ANS66727.1, ANS66728.1, ANS66729.1, ANS70084.1, ANS70085.1, ANS70086.1 -> CO dehydrogenase flavoprotein, C-terminal, and [2Fe-2S]-binding
ANS65570.1, ANS65571.1, ANS65572.1, ANS66726.1, ANS69003.1 -> Mixed, incl. XdhC- CoxI, and [2Fe-2S]-binding
ANS69987.1, ANS69988.1, ANS69989.1, ANS69990.1, ANS69991.1, ANS69992.1, ANS69993.1 -> Mixed, incl. Carbon monoxide dehydrogenase subunit G, and Uncharacterised conserved protein UCP010256
ANS68904.1, ANS68905.1, ANS68906.1, ANS68907.1, ANS68908.1 -> Mixed, incl. XdhC- CoxI, and Purine nucleobase transport
ANS62316.1, ANS63376.1, ANS63377.1, ANS63378.1, ANS64525.1, ANS64526.1, ANS64527.1, ANS67466.1, ANS68962.1, ANS68963.1, ANS68964.1, ANS68965.1, ANS68966.1, ANS68967.1, ANS68968.1, ANS68969.1, ANS68970.1, ANS69007.1, alc, ANS69035.1, ANS69037.1, ANS69042.1, ANS69043.1, ANS69044.1, ANS69045.1 -> Mixed, incl. Purine nucleobase metabolic process, and Glyoxylate metabolic process
ANS62316.1, ANS63376.1, ANS63377.1, ANS63378.1, ANS64525.1, ANS64526.1, ANS64527.1, ANS67466.1, ANS68962.1, ANS68963.1, ANS68964.1, ANS68965.1, ANS68966.1, ANS68967.1, ANS68968.1, ANS68969.1, ANS68970.1, ANS69007.1, alc -> Mixed, incl. Purine nucleobase metabolic process, and Glyoxylate metabolic process
ANS62316.1, ANS67466.1, ANS68962.1, ANS68963.1, ANS68964.1, ANS68965.1, ANS68966.1, ANS68967.1, ANS68968.1, ANS68969.1, ANS68970.1, ANS69007.1, alc -> Mixed, incl. Allantoin metabolic process, and Glyoxylate metabolic process
ANS68965.1, ANS68966.1, ANS68967.1, ANS68968.1, ANS68969.1, ANS68970.1 -> Mixed, incl. Purine metabolism, and HTH domain
ANS69035.1, ANS69037.1, ANS69042.1, ANS69043.1, ANS69044.1, ANS69045.1 -> Mixed, incl. ClpA/B, conserved site 2, and Uracil/uridine/allantoin permease
ANS64452.1, ANS64453.1, ANS69457.1, ANS69458.1, ANS69460.1 -> Amidohydrolase, and Ammonia ligase activity
ANS66325.1, ANS66326.1, ANS68211.1, ANS68212.1, ANS68214.1, ANS68215.1 -> Mixed, incl. Rv2993c-like, N-terminal, and Restriction endonuclease
ANS62787.1, ANS67069.1, ANS67070.1, ANS67071.1, ANS67072.1 -> Mixed, incl. RNA ligase activity, and 50S ribosomal protein L30e-like
ANS63406.1, ANS64920.1, ANS64928.1, ANS64929.1, ANS64930.1, ANS64931.1, ANS66601.1, ANS66602.1, ANS66603.1, ANS67405.1, ANS70573.1 -> Mostly uncharacterized, incl. Putative regulatory protein, and Amidohydrolase
ANS64920.1, ANS64928.1, ANS64929.1, ANS64930.1, ANS64931.1 -> Mixed, incl. Putative regulatory protein, and Putative adhesin
ANS66626.1, ANS66627.1, ANS66632.1, ANS66633.1, ANS66634.1, ANS66635.1, ANS66636.1, ANS66678.1, ANS66679.1, ANS70481.1, ANS70483.1 -> Mostly uncharacterized, incl. MOSC, N-terminal beta barrel, and Protein of unknown function DUF6479
ANS66626.1, ANS66627.1, ANS66678.1, ANS66679.1, ANS70481.1, ANS70483.1 -> Mixed, incl. MOSC, N-terminal beta barrel, and ER-bound oxygenase mpaB/mpaB/Rubber oxygenase, catalytic domain
ANS66632.1, ANS66633.1, ANS66634.1, ANS66635.1, ANS66636.1 -> Mixed, incl. Protein of unknown function DUF6479, and Cold shock, CspA
ANS63536.1, ANS63537.1, ANS63538.1, ANS63539.1, ANS63540.1, ANS63541.1, ANS63720.1, ANS63721.1, ANS63723.1, ANS63724.1, ANS67128.1 -> Mixed, incl. SUKH-4 immunity protein, and Regulation of locomotion
ANS64033.1, ANS64034.1, ANS64035.1, ANS64036.1, ANS64037.1, ANS64038.1 -> Mixed, incl. Peptidase C26, and Domain of unknown function DUF2510
ANS63536.1, ANS63537.1, ANS63538.1, ANS63539.1, ANS63540.1 -> Mixed, incl. Regulation of locomotion, and CHAT domain
ANS63720.1, ANS63721.1, ANS63723.1, ANS63724.1, ANS67128.1 -> SUKH-4 immunity protein, and SNARE associated Golgi protein
ANS62298.1, ANS62299.1, ANS62300.1, ANS62993.1, ANS62994.1, ANS62996.1, ANS62997.1 -> Mixed, incl. Virulence activator alpha C-term, and Protein of unknown function DUF6191
ANS65205.1, ANS65206.1, proA, ANS65208.1, proB -> Mixed, incl. Carbapenem biosynthesis
ANS62704.1, ANS63070.1, ANS63179.1, ANS63239.1, ANS63240.1, ANS63534.1, metK, ANS63958.1, ANS64097.1, ANS64659.1, leuA, ANS65412.1, ahcY, ANS65727.1, ANS66085.1, ANS66289.1, ANS66453.1, ilvD, ANS67563.1, ANS67567.1, ANS67590.1, metK2, ANS67672.1, ANS67673.1, ahcY-2, ANS67968.1, ANS67969.1, thrB, ANS68166.1, ANS68167.1, ilvC, leuB, ANS68186.1, ANS68190.1, leuC, leuD, ANS68860.1, ANS68978.1, metE, ANS70029.1 -> Valine, leucine and isoleucine biosynthesis, and Cysteine and methionine metabolism
ANS62704.1, ANS63070.1, ANS63534.1, ANS63958.1, leuA, ANS65412.1, ANS66085.1, ANS66289.1, ilvD, ANS67567.1, ANS67590.1, ANS67968.1, ANS67969.1, thrB, ANS68166.1, ANS68167.1, ilvC, leuB, ANS68186.1, ANS68190.1, leuC, leuD, ANS68978.1 -> Valine, leucine and isoleucine biosynthesis, and Threonine synthase-like
ANS62704.1, ANS63070.1, ANS63534.1, ANS65412.1, ANS66085.1, ANS67567.1, ANS67968.1, ANS67969.1, thrB, ANS68166.1, ANS68167.1, ilvC, leuB, leuC, leuD -> Valine, leucine and isoleucine biosynthesis, and Threonine synthase-like
ANS68166.1, ANS68167.1, ilvC, leuB, leuC, leuD -> Branched-chain amino acid biosynthesis
ANS62704.1, ANS66085.1, ANS67968.1, ANS67969.1, thrB -> Threonine synthase-like, and GHMP kinase, ATP-binding, conserved site
ANS63958.1, leuA, ilvD, ANS68186.1, ANS68190.1 -> 2-isopropylmalate synthase activity, and Branched-chain-amino-acid aminotransferase-like, N-terminal
